Regulon: Prupe.5G210500 targets
Species: Prunus persica
Database: PlantRegMap
Method: promoter scan with the factor's binding motif, no further support

Genes with the motif in their promoter (666):
Prupe.7G173400, Prupe.8G244600, Prupe.6G222000, Prupe.5G236900, Prupe.2G152000, Prupe.7G225700, Prupe.4G147500, Prupe.1G107900, Prupe.4G250500, Prupe.2G324600, Prupe.1G414400, Prupe.1G234000, Prupe.2G240000, Prupe.2G188800, Prupe.3G315700, Prupe.8G133700, Prupe.3G082900, Prupe.6G213300, Prupe.1G188100, Prupe.5G135400, Prupe.1G137000, Prupe.6G320000, Prupe.3G106100, Prupe.1G438300, Prupe.6G004800,
Prupe.6G005900, Prupe.8G180800, Prupe.2G200400, Prupe.4G153600, Prupe.1G326600, Prupe.6G346900, Prupe.7G238500, Prupe.2G257800, Prupe.7G204900, Prupe.8G039300, Prupe.1G298600, Prupe.1G320200, Prupe.1G483300, Prupe.3G035300, Prupe.1G582000, Prupe.1G487700, Prupe.4G283500, Prupe.7G054300, Prupe.5G155800, Prupe.4G249900, Prupe.4G245900, Prupe.5G016500, Prupe.7G114500, Prupe.1G508400, Prupe.7G027100,
Prupe.1G333700, Prupe.1G493700, Prupe.1G136500, Prupe.6G246000, Prupe.8G136900, Prupe.2G160300, Prupe.7G249800, Prupe.3G192700, Prupe.6G156300, Prupe.1G343500, Prupe.8G237500, Prupe.7G231000, Prupe.1G219900, Prupe.6G156000, Prupe.4G106200, Prupe.7G094500, Prupe.4G161300, Prupe.1G045900, Prupe.8G240000, Prupe.1G168200, Prupe.6G054800, Prupe.8G144300, Prupe.5G083100, Prupe.1G031700, Prupe.2G030300,
Prupe.3G034600, Prupe.1G138100, Prupe.6G350200, Prupe.7G055600, Prupe.1G026300, Prupe.6G256600, Prupe.5G087800, Prupe.4G203900, Prupe.8G073700, Prupe.3G122600, Prupe.8G189400, Prupe.5G027600, Prupe.2G177100, Prupe.2G277000, Prupe.8G176500, Prupe.5G066100, Prupe.7G121100, Prupe.3G078700, Prupe.3G255300, Prupe.2G021800, Prupe.4G002000, Prupe.8G076500, Prupe.2G218500, Prupe.1G278200, Prupe.8G159500,
Prupe.1G231300, Prupe.4G192400, Prupe.1G085400, Prupe.1G506000, Prupe.1G265100, Prupe.5G107100, Prupe.1G329700, Prupe.5G107200, Prupe.4G118900, Prupe.7G104300, Prupe.6G069100, Prupe.8G272100, Prupe.1G424800, Prupe.1G442200, Prupe.5G092400, Prupe.2G128100, Prupe.4G132400, Prupe.6G147900, Prupe.5G039000, Prupe.5G203700, Prupe.6G119700, Prupe.7G211400, Prupe.8G162300, Prupe.1G305700, Prupe.4G221700,
Prupe.5G095200, Prupe.3G099700, Prupe.1G523500, Prupe.7G010800, Prupe.5G014700, Prupe.2G097600, Prupe.I004600, Prupe.3G133600, Prupe.6G262300, Prupe.8G181200, Prupe.3G127800, Prupe.7G259300, Prupe.5G045900, Prupe.8G271200, Prupe.1G428000, Prupe.8G060200, Prupe.7G054200, Prupe.6G225100, Prupe.7G069000, Prupe.4G157200, Prupe.4G100000, Prupe.2G002300, Prupe.3G058400, Prupe.6G261700, Prupe.1G451900,
Prupe.5G087500, Prupe.5G049500, Prupe.2G248800, Prupe.3G117000, Prupe.4G137600, Prupe.7G014600, Prupe.8G246000, Prupe.2G265100, Prupe.3G129400, Prupe.5G118100, Prupe.4G052500, Prupe.7G073100, Prupe.1G200800, Prupe.1G248900, Prupe.5G104000, Prupe.6G051200, Prupe.3G069900, Prupe.1G255200, Prupe.1G458500, Prupe.7G135500, Prupe.5G140800, Prupe.3G159900, Prupe.5G210400, Prupe.3G120900, Prupe.8G012400,
Prupe.6G321700, Prupe.8G246700, Prupe.2G271000, Prupe.1G056200, Prupe.8G063400, Prupe.8G255400, Prupe.1G475700, Prupe.2G203700, Prupe.8G182300, Prupe.6G210800, Prupe.3G029000, Prupe.1G504400, Prupe.2G291300, Prupe.1G312300, Prupe.4G051100, Prupe.1G266500, Prupe.1G400400, Prupe.6G343600, Prupe.1G425500, Prupe.1G102300, Prupe.7G038500, Prupe.4G258600, Prupe.1G220700, Prupe.6G107100, Prupe.6G120700,
Prupe.1G330600, Prupe.4G196400, Prupe.7G020300, Prupe.3G116500, Prupe.5G147600, Prupe.1G151900, Prupe.1G532000, Prupe.6G206100, Prupe.6G316000, Prupe.6G343100, Prupe.2G264000, Prupe.7G262800, Prupe.2G200600, Prupe.3G073400, Prupe.2G168500, Prupe.5G101900, Prupe.3G300100, Prupe.5G238800, Prupe.8G034100, Prupe.2G223700, Prupe.6G287400, Prupe.4G258700, Prupe.2G185900, Prupe.2G238100, Prupe.4G046500,
Prupe.1G112200, Prupe.6G166100, Prupe.1G421900, Prupe.6G296200, Prupe.6G251500, Prupe.6G348100, Prupe.6G084200, Prupe.1G210800, Prupe.3G258600, Prupe.3G098500, Prupe.5G053300, Prupe.3G304700, Prupe.7G134800, Prupe.8G266200, Prupe.5G233500, Prupe.3G170000, Prupe.3G121100, Prupe.6G293900, Prupe.1G100000, Prupe.3G234800, Prupe.7G008300, Prupe.1G487600, Prupe.1G319200, Prupe.6G020100, Prupe.3G117700,
Prupe.1G268100, Prupe.7G248900, Prupe.5G089900, Prupe.2G231500, Prupe.7G113500, Prupe.2G084700, Prupe.2G065100, Prupe.4G273400, Prupe.6G110100, Prupe.1G096700, Prupe.1G571800, Prupe.7G017500, Prupe.2G245900, Prupe.4G064400, Prupe.8G111700, Prupe.1G195500, Prupe.3G061200, Prupe.3G187600, Prupe.3G244500, Prupe.7G219100, Prupe.7G268700, Prupe.7G262900, Prupe.4G115300, Prupe.4G248800, Prupe.7G047000,
Prupe.1G425600, Prupe.5G028500, Prupe.1G559900, Prupe.8G209900, Prupe.8G267800, Prupe.8G073300, Prupe.5G079300, Prupe.6G100900, Prupe.3G007100, Prupe.6G134500, Prupe.1G481200, Prupe.6G051400, Prupe.6G009700, Prupe.2G208400, Prupe.5G233300, Prupe.6G206600, Prupe.7G074100, Prupe.1G339400, Prupe.1G233500, Prupe.3G264400, Prupe.3G136800, Prupe.7G252900, Prupe.2G258900, Prupe.3G175000, Prupe.1G171400,
Prupe.4G087400, Prupe.8G084900, Prupe.1G102700, Prupe.2G195500, Prupe.8G036700, Prupe.1G225200, Prupe.8G185800, Prupe.7G230200, Prupe.1G568400, Prupe.7G271500, Prupe.1G187100, Prupe.4G115200, Prupe.6G134300, Prupe.1G144100, Prupe.3G005700, Prupe.3G150200, Prupe.1G120300, Prupe.5G092500, Prupe.1G105800, Prupe.4G023600, Prupe.3G151400, Prupe.1G264100, Prupe.1G068000, Prupe.4G181900, Prupe.3G315600,
Prupe.8G242900, Prupe.6G080900, Prupe.6G186900, Prupe.1G431500, Prupe.6G302000, Prupe.5G053900, Prupe.3G131500, Prupe.1G040900, Prupe.4G145000, Prupe.4G111800, Prupe.3G276900, Prupe.1G089600, Prupe.1G090500, Prupe.1G111500, Prupe.1G540900, Prupe.6G176900, Prupe.2G048000, Prupe.1G089800, Prupe.1G180700, Prupe.4G286200, Prupe.5G006900, Prupe.1G118500, Prupe.5G110100, Prupe.1G259900, Prupe.3G172300,
Prupe.6G339300, Prupe.7G148300, Prupe.4G279300, Prupe.7G221600, Prupe.3G304600, Prupe.3G291600, Prupe.3G037600, Prupe.3G235100, Prupe.7G124100, Prupe.2G247000, Prupe.1G214000, Prupe.5G053000, Prupe.1G110800, Prupe.2G185600, Prupe.7G009300, Prupe.6G191800, Prupe.7G061400, Prupe.4G254500, Prupe.2G018500, Prupe.8G098300, Prupe.6G248100, Prupe.5G244700, Prupe.8G111900, Prupe.6G227600, Prupe.3G149300,
Prupe.6G126000, Prupe.1G089900, Prupe.4G264300, Prupe.6G161100, Prupe.1G277500, Prupe.6G285600, Prupe.8G128000, Prupe.1G494100, Prupe.3G158400, Prupe.1G203800, Prupe.2G079800, Prupe.4G272000, Prupe.8G037700, Prupe.4G233800, Prupe.4G266100, Prupe.2G063600, Prupe.6G197600, Prupe.4G164100, Prupe.6G357500, Prupe.2G102400, Prupe.4G035300, Prupe.4G038300, Prupe.8G064600, Prupe.3G260900, Prupe.1G361100,
Prupe.3G292500, Prupe.8G094500, Prupe.8G163400, Prupe.7G080400, Prupe.2G324700, Prupe.7G131900, Prupe.3G221800, Prupe.5G010200, Prupe.1G222600, Prupe.2G055800, Prupe.3G244400, Prupe.5G013500, Prupe.8G122100, Prupe.8G128500, Prupe.5G063900, Prupe.5G229400, Prupe.7G263400, Prupe.3G278400, Prupe.1G234900, Prupe.5G031400, Prupe.5G021900, Prupe.3G145400, Prupe.2G060900, Prupe.4G259700, Prupe.2G177800,
Prupe.5G099000, Prupe.3G035800, Prupe.8G202100, Prupe.6G230600, Prupe.7G061600, Prupe.8G206800, Prupe.2G224300, Prupe.1G580300, Prupe.7G133100, Prupe.1G289800, Prupe.6G093300, Prupe.1G371200, Prupe.5G144600, Prupe.5G236600, Prupe.6G036200, Prupe.2G160400, Prupe.7G184000, Prupe.1G047000, Prupe.2G171000, Prupe.8G005400, Prupe.4G048500, Prupe.2G051300, Prupe.6G339400, Prupe.5G013800, Prupe.5G091500,
Prupe.1G090600, Prupe.4G152100, Prupe.2G274700, Prupe.3G191600, Prupe.6G181600, Prupe.5G088400, Prupe.8G189800, Prupe.5G149300, Prupe.6G026500, Prupe.8G233100, Prupe.3G010000, Prupe.2G049700, Prupe.1G564100, Prupe.5G222200, Prupe.1G369500, Prupe.3G101700, Prupe.8G001700, Prupe.6G250600, Prupe.4G198300, Prupe.6G037700, Prupe.6G354600, Prupe.1G266800, Prupe.4G287500, Prupe.1G279100, Prupe.2G324100,
Prupe.7G118800, Prupe.3G031600, Prupe.2G146200, Prupe.8G045200, Prupe.8G254600, Prupe.5G239300, Prupe.4G234800, Prupe.2G017500, Prupe.4G082500, Prupe.1G142600, Prupe.2G231400, Prupe.6G262400, Prupe.5G167900, Prupe.1G458000, Prupe.1G125200, Prupe.8G235000, Prupe.7G104600, Prupe.2G249000, Prupe.6G332200, Prupe.7G014800, Prupe.5G201800, Prupe.4G261000, Prupe.5G242500, Prupe.1G514700, Prupe.2G027200,
Prupe.4G185100, Prupe.5G218200, Prupe.6G090000, Prupe.4G160000, Prupe.4G046700, Prupe.3G310500, Prupe.6G111300, Prupe.8G070900, Prupe.6G357600, Prupe.6G037600, Prupe.2G029400, Prupe.1G109800, Prupe.3G038500, Prupe.5G121000, Prupe.4G150900, Prupe.1G310900, Prupe.8G026000, Prupe.6G080800, Prupe.1G483000, Prupe.7G074000, Prupe.1G161900, Prupe.3G039100, Prupe.6G213200, Prupe.3G246600, Prupe.6G080100,
Prupe.5G040500, Prupe.8G148000, Prupe.3G240400, Prupe.2G126300, Prupe.5G235300, Prupe.1G369600, Prupe.2G144400, Prupe.8G126300, Prupe.2G063000, Prupe.1G089100, Prupe.8G124100, Prupe.4G158100, Prupe.6G083000, Prupe.5G093700, Prupe.7G062300, Prupe.2G056300, Prupe.5G016300, Prupe.4G250700, Prupe.1G055400, Prupe.7G019400, Prupe.3G112700, Prupe.7G066000, Prupe.3G058300, Prupe.6G036100, Prupe.6G337900,
Prupe.6G197700, Prupe.4G208800, Prupe.2G027100, Prupe.5G006800, Prupe.3G113800, Prupe.5G127200, Prupe.3G073500, Prupe.1G226600, Prupe.1G152000, Prupe.8G064800, Prupe.4G205700, Prupe.4G279500, Prupe.6G356000, Prupe.8G140900, Prupe.1G048200, Prupe.2G032200, Prupe.7G216200, Prupe.7G010700, Prupe.1G401000, Prupe.4G269400, Prupe.5G184700, Prupe.4G224900, Prupe.4G094200, Prupe.4G158800, Prupe.I004900,
Prupe.1G522500, Prupe.2G212300, Prupe.8G206300, Prupe.3G187000, Prupe.7G253400, Prupe.6G128500, Prupe.2G198100, Prupe.4G018800, Prupe.3G036200, Prupe.4G053500, Prupe.3G150400, Prupe.3G195600, Prupe.6G305300, Prupe.5G066200, Prupe.3G052200, Prupe.7G013900, Prupe.2G049800, Prupe.8G161100, Prupe.2G083300, Prupe.3G037200, Prupe.1G263400, Prupe.8G244400, Prupe.1G538600, Prupe.2G248900, Prupe.8G100100,
Prupe.6G286200, Prupe.5G183700, Prupe.1G278400, Prupe.3G000400, Prupe.7G015800, Prupe.6G359100, Prupe.1G467200, Prupe.6G337800, Prupe.5G208200, Prupe.3G062400, Prupe.8G041500, Prupe.7G108800, Prupe.7G156800, Prupe.2G115500, Prupe.2G040100, Prupe.6G164200, Prupe.4G088000, Prupe.5G082400, Prupe.1G170200, Prupe.3G122400, Prupe.3G047900, Prupe.2G000400, Prupe.1G311500, Prupe.6G051300, Prupe.8G216900,
Prupe.2G065200, Prupe.3G002200, Prupe.4G283300, Prupe.3G221700, Prupe.5G185100, Prupe.5G018800, Prupe.7G095100, Prupe.5G086800, Prupe.5G066300, Prupe.1G314900, Prupe.1G076200, Prupe.1G312100, Prupe.1G203600, Prupe.2G116600, Prupe.5G035400, Prupe.3G180200, Prupe.7G199600, Prupe.1G028000, Prupe.6G089900, Prupe.8G069000, Prupe.7G131100, Prupe.7G203100, Prupe.8G136300, Prupe.7G257000, Prupe.1G342100,
Prupe.7G238600, Prupe.1G145300, Prupe.8G121600, Prupe.6G047900, Prupe.8G019100, Prupe.1G229700, Prupe.4G096300, Prupe.5G232200, Prupe.8G035100, Prupe.8G106000, Prupe.6G151300, Prupe.7G018400, Prupe.6G144000, Prupe.3G007700, Prupe.6G205500, Prupe.1G499300
